Nucleotide interconversion in Selenomonas noxia F0398
Subsystem of AGORA2 Selenomonas noxia F0398, a genome-scale metabolic model of Selenomonas noxia F0398, version 2.01. It holds 37 reactions and 16 genes.

1. Adenylate Kinase (ADK1), EC 2.7.4.3
   AMP + ATP ⇌ 2 ADP  (cytosol)
   Genes: HMPREF9432_RS01595

2. ADPribose Diphosphatase (ADPRDP), EC 3.6.1.13
   ADPribose + Water → AMP + 2 proton + alpha-D-Ribose 5-phosphate  (cytosol)
   Genes: HMPREF9432_RS03715

3. Adenylosuccinate Synthase (ADSS), EC 6.3.4.4
   L-aspartate + GTP + IMP → N6-(1,2-Dicarboxyethyl)-AMP + GDP + 2 proton + hydrogenphosphate  (cytosol)
   Genes: HMPREF9432_RS07250

4. 3, 5-Bisphosphate Nucleotidase (BPNT), EC 3.1.3.7, 3.1.3.97
   Water + adenosine 3,5-bismonophosphate(4-) → AMP + hydrogenphosphate  (cytosol)

5. ATPcytidine 5-Phosphotransferase (CYTDK1), EC 2.7.1.213, 2.7.1.48
   ATP + Cytidine → ADP + CMP + proton  (cytosol)
   Genes: HMPREF9432_RS03925

6. cytidine kinase (GTP) (CYTDK2), EC 2.7.1.213, 2.7.1.48
   Cytidine + GTP → CMP + GDP + proton  (cytosol)
   Genes: HMPREF9432_RS03925

7. Cytidylate Kinase (CMP) (CYTK1), EC 2.7.4.14, 2.7.4.25
   ATP + CMP ⇌ ADP + CDP  (cytosol)
   Genes: HMPREF9432_RS04395

8. Nucleoside-Diphosphate Kinase (ATP:CDP) (NDPK3), EC 2.7.4.6
   ATP + CDP ⇌ ADP + CTP  (cytosol)
   Genes: HMPREF9432_RS01800

9. ribonucleoside-triphosphate reductase (CTP) (RNTR3), EC 1.17.4.2
   CTP + Reduced thioredoxin → dCTP + Water + Oxidized thioredoxin  (cytosol)
   Genes: HMPREF9432_RS02270 or HMPREF9432_RS05885

10. Nucleoside-Diphosphate Kinase (ATP:dCDP) (NDPK7), EC 2.7.4.6
   ATP + dCDP ⇌ ADP + dCTP  (cytosol)
   Genes: HMPREF9432_RS01800

11. Cytidylate Kinase (dCMP) (CYTK2), EC 2.7.4.13, 2.7.4.14, 2.7.4.25
   ATP + dCMP ⇌ ADP + dCDP  (cytosol)
   Genes: HMPREF9432_RS04395

12. Deoxyguanylate Kinase (dGMP:ATP) (DGK1), EC 2.7.4.12, 2.7.4.13, 2.7.4.8
   ATP + dGMP ⇌ ADP + dGDP  (cytosol)
   Genes: HMPREF9432_RS01540

13. Nucleoside-Diphosphate Kinase (ATP:dGDP) (NDPK5), EC 2.7.4.6
   ATP + dGDP ⇌ ADP + dGTP  (cytosol)
   Genes: HMPREF9432_RS01800

14. Nucleoside triphosphate tripolyhydrolase (NTPTP1), EC 3.1.5.1
   dGTP + Water → Deoxyguanosine + triphosphate(5-)  (cytosol)
   Genes: HMPREF9432_RS02900

15. adenylate kinase (Inorganic triphosphate) (ADK2), EC 2.7.4.3
   AMP + triphosphate(5-) ⇌ ADP + Diphosphate  (cytosol)
   Genes: HMPREF9432_RS01595

16. DTMP Kinase (DTMPK), EC 2.7.4.12, 2.7.4.13, 2.7.4.9
   ATP + dTMP → ADP + dTDP  (cytosol)
   Genes: HMPREF9432_RS08300

17. Nucleoside-Diphosphate Kinase (ATP:dTDP) (NDPK4), EC 2.7.4.6
   ATP + dTDP ⇌ ADP + dTTP  (cytosol)
   Genes: HMPREF9432_RS01800

18. Deoxyuridine Phosphorylase (DURIPP), EC 2.4.2.1, 2.4.2.2, 2.4.2.3, 2.4.2.4
   Deoxyuridine + hydrogenphosphate ⇌ 2-Deoxy-D-ribose 1-phosphate + uracil  (cytosol)
   Genes: HMPREF9432_RS00745 or HMPREF9432_RS02245

19. IMP Dehydrogenase (IMPD), EC 1.1.1.205
   Water + IMP + Nicotinamide adenine dinucleotide → proton + Nicotinamide adenine dinucleotide - reduced + Xanthosine 5-phosphate  (cytosol)
   Genes: HMPREF9432_RS09590

20. GMP Synthase (GMPS2), EC 6.3.5.2
   ATP + L-glutamine + Water + Xanthosine 5-phosphate → AMP + L-glutamate + GMP + 2 proton + Diphosphate  (cytosol)
   Genes: HMPREF9432_RS03535

21. Guanylate Kinase (GMP:ATP) (GK1), EC 2.7.4.8
   ATP + GMP ⇌ ADP + GDP  (cytosol)
   Genes: HMPREF9432_RS01540

22. guanylate kinase (GMPdATP) (GK2), EC 2.7.4.8
   dATP + GMP ⇌ dADP + GDP  (cytosol)
   Genes: HMPREF9432_RS01540

23. Nucleoside-Diphosphate Kinase (ATP:dADP) (NDPK8), EC 2.7.4.6
   ATP + dADP ⇌ ADP + dATP  (cytosol)
   Genes: HMPREF9432_RS01800

24. ATP:AMP Phosphotransferase Ec:2.7.4.11 (r0345)
   ATP + dAMP(2-) ⇌ ADP + dADP  (cytosol)
   Genes: HMPREF9432_RS01595

25. Nucleoside-Diphosphate Kinase (ATP:GDP) (NDPK1), EC 2.7.4.6
   ATP + GDP ⇌ ADP + GTP  (cytosol)
   Genes: HMPREF9432_RS01800

26. Nucleoside-Diphosphate Kinase (ATP:UDP) (NDPK2), EC 2.7.4.6
   ATP + UDP ⇌ ADP + UTP  (cytosol)
   Genes: HMPREF9432_RS01800

27. CTP Synthase (NH3) (CTPS1), EC 6.3.4.2
   ATP + Ammonium + UTP → ADP + CTP + 2 proton + hydrogenphosphate  (cytosol)
   Genes: HMPREF9432_RS09205

28. UTPcytidine 5-phosphotransferase (CYTDK4), EC 2.7.1.48
   Cytidine + UTP → CMP + proton + UDP  (cytosol)
   Genes: HMPREF9432_RS03925

29. ribonucleoside-triphosphate reductase (UTP) (RNTR4), EC 1.17.4.2
   Reduced thioredoxin + UTP → dUTP + Water + Oxidized thioredoxin  (cytosol)
   Genes: HMPREF9432_RS05885 or HMPREF9432_RS02270

30. Nucleoside-Diphosphate Kinase (ATP:dUDP) (NDPK6), EC 2.7.4.6
   ATP + dUDP ⇌ ADP + dUTP  (cytosol)
   Genes: HMPREF9432_RS01800

31. Purine-Nucleoside Phosphorylase (Adenosine) (PUNP1), EC 2.4.2.1
   Adenosine + hydrogenphosphate ⇌ Adenine + alpha-D-Ribose 1-phosphate  (cytosol)
   Genes: HMPREF9432_RS00745

32. Purine-Nucleoside Phosphorylase (Xanthosine) (PUNP7), EC 2.4.2.-, 2.4.2.1
   hydrogenphosphate + xanthosine ⇌ alpha-D-Ribose 1-phosphate + Xanthine  (cytosol)
   Genes: HMPREF9432_RS00745

33. ribonucleoside-triphosphate reductase (ATP) (RNTR1), EC 1.17.4.2
   ATP + Reduced thioredoxin → dATP + Water + Oxidized thioredoxin  (cytosol)
   Genes: HMPREF9432_RS05885 or HMPREF9432_RS02270

34. ribonucleoside-triphosphate reductase (GTP) (RNTR2), EC 1.17.4.2
   GTP + Reduced thioredoxin → dGTP + Water + Oxidized thioredoxin  (cytosol)
   Genes: HMPREF9432_RS05885 or HMPREF9432_RS02270

35. uridylate kinase (UMP) (URIDK1), EC 2.7.4.22
   ATP + UMP → ADP + UDP  (cytosol)

36. ITPcytidine 5-phosphotransferase (CYTDK3), EC 2.7.4.14
   Cytidine + ITP(3-) → CMP + proton + IDP(3-)  (cytosol)
   Genes: HMPREF9432_RS04395

37. Nucleoside-Diphosphate Kinase (ATP:IDP) (NDPK9), EC 2.7.4.6
   ATP + IDP(3-) ⇌ ADP + ITP(3-)  (cytosol)
   Genes: HMPREF9432_RS01800

Genes: HMPREF9432_RS01595, HMPREF9432_RS03715, HMPREF9432_RS07250, HMPREF9432_RS09205, HMPREF9432_RS03925, HMPREF9432_RS04395, HMPREF9432_RS01540, HMPREF9432_RS08300, HMPREF9432_RS00745, HMPREF9432_RS02245, HMPREF9432_RS03535, HMPREF9432_RS09590, HMPREF9432_RS01800, HMPREF9432_RS02900, HMPREF9432_RS05885, HMPREF9432_RS02270